Pathway: Measles - Propithecus coquereli (Coquerel's sifaka)
KEGG pathway pcoq05162
Organism: Propithecus coquereli (Coquerel's sifaka) (Eukaryotes > Animals > Mammals > Primates)
Projected from a reference pathway through KEGG orthologs, so not all of it need apply to this organism.
Class: Human Diseases > Infectious disease: viral

Interactions and regulation (reference wiring, genes placed by orthology):
  Key: -> activation, -| inhibition, => induced expression, =| repressed expression, --- binding, -+- dissociation, ..> indirect effect, -/- lost interaction, ... state change.
  CD46 --- MSN
  RIGI -> MAVS
  MAVS -> TRAF3; CHUK/IKBKB/IKBKG
  TRAF3 -> the complex of 105821217 [IKBKE] + TBK1
  the complex of 105821217 [IKBKE] + TBK1 -> IRF3 (phosphorylation)
  IRF3 => 105827001 [IFNA]; IFNB1
  CHUK/IKBKB/IKBKG -> NFKBIB/NFKBIA
  IFIH1 -> MAVS
  NFKB1/RELA => 105827001 [IFNA]; IFNB1
  TLR2/TLR4 -> MYD88
  MYD88 -> IRAK1/IRAK4
  IRAK1/IRAK4 -> TRAF6
  TRAF6 -> the complex of MAP3K7 + TAB2
  the complex of MAP3K7 + TAB2 -> CHUK/IKBKB/IKBKG (phosphorylation)
  the complex of MAP3K7 + TAB2 -> MAPK10/MAPK9/105815999 [JNK] (indirect effect)
  MAPK10/MAPK9/105815999 [JNK] -> JUN/FOS
  JUN/FOS => IL1A/IL1B; IL6; IL12A/IL12B
  TLR7/TLR9 -> MYD88
  IRAK1/IRAK4 -> IRF7
  IRF7 => 105827001 [IFNA]; IFNB1
  IFNB1/105827001 [IFNA] -> IFNAR1/IFNAR2
  IFNAR1/IFNAR2 --- JAK1/TYK2
  JAK1/TYK2 -> STAT1/STAT2 (phosphorylation)
  STAT1/STAT2 --- IRF9
  IRF9 => OAS2; ADAR; MX2/MX1; EIF2AK2
  RACK1 --- IFNAR1/IFNAR2; STAT1/STAT2
  TNFAIP3 -| TRAF6
  NFKB1/RELA => IL1A/IL1B; IL6; IL12A/IL12B
  EIF2AK2 phosphorylates EIF2S1/105815896 [EIF2S1]
  FASLG -> FAS
  FAS -> FADD
  FADD -> CASP8
  CASP8 -> CASP3; BID
  BID -> BAX; BAK1
  RCHY1 -| TP53 (ubiquitination)
  TP73 => BBC3
  TRADD -> FADD
  BAD -| BCL2; BCL2L1/105814728 [BCL2L1]
  BCL2 -| BAX; BAK1
  105807375 [CYC] group (105807375 [CYC], 105810555 [CYC], 105812509 [CYC], 105815609 [CYC]) -> CASP9
  CASP9 -> CASP3
  APAF1 -> CASP9
  CDKN1B -| the complex of CCND1 group (CCND1, CCND2, CCND3, CCNE2, CCNE1) + CDK4/CDK6/CDK2
  IL2 -> IL2RA/IL2RB/IL2RG
  IL2RA/IL2RB/IL2RG --- JAK1/JAK3
  JAK1/JAK3 -> STAT3/105820251 [STAT5A]/105820211 [STAT5B] (phosphorylation)
  CD28 -> PIK3R3 group (PIK3R3, PIK3R2, PIK3R1, PIK3CA, PIK3CD, PIK3CB) (indirect effect)
  PIK3R3 group -> Phosphatidylinositol-3,4,5-trisphosphate
  Phosphatidylinositol-3,4,5-trisphosphate -> AKT3/AKT1/AKT2
  AKT3/AKT1/AKT2 -| GSK3B (phosphorylation)
  SLAMF1 -| IL12A/IL12B (repression)
  FCGR2B -| IL12A/IL12B (repression)

Genes:
  PIK3CA (105806240): LOW QUALITY PROTEIN: phosphatidylinositol 4,5-bisphosphate 3-kinase catalytic subunit alpha isoform [K00922; EC 2.7.1.153]
  PIK3CD (105824997): phosphatidylinositol 4,5-bisphosphate 3-kinase catalytic subunit delta isoform [K00922; EC 2.7.1.153]
  PIK3CB (105826540): phosphatidylinositol 4,5-bisphosphate 3-kinase catalytic subunit beta isoform [K00922; EC 2.7.1.153]
  APAF1 (105826075): apoptotic protease-activating factor 1 [K02084]
  CDK4 (105816738): cyclin-dependent kinase 4 [K02089; EC 2.7.11.22]
  CDK6 (105820132): cyclin-dependent kinase 6 [K02091; EC 2.7.11.22]
  BAD (105827296): bcl2-associated agonist of cell death [K02158]
  BAX (105809316): apoptosis regulator BAX [K02159]
  BCL2 (105811149): apoptosis regulator Bcl-2 [K02161]
  CASP3 (105810111): caspase-3 [K02187; EC 3.4.22.56]
  CDK2 (105817322): cyclin-dependent kinase 2 isoform X1 [K02206; EC 2.7.11.22]
  FADD (105827473): FAS-associated death domain protein [K02373]
  NFKB1 (105819191): nuclear factor NF-kappa-B p105 subunit isoform X1 [K02580]
  NFKBIB (105820573): NF-kappa-B inhibitor beta [K02581]
  PIK3R3 (105814042): phosphatidylinositol 3-kinase regulatory subunit gamma [K02649]
  PIK3R2 (105818191): phosphatidylinositol 3-kinase regulatory subunit beta [K02649]
  PIK3R1 (105826612): phosphatidylinositol 3-kinase regulatory subunit alpha isoform X1 [K02649]
  GSK3B (105806400): glycogen synthase kinase-3 beta [K03083; EC 2.7.11.26]
  CSNK2A1 (105804919): casein kinase II subunit alpha [K03097; EC 2.7.11.1]
  CSNK2A2 (105813220): casein kinase II subunit alpha' isoform X1 [K03097; EC 2.7.11.1]
  CSNK2B (105817894): casein kinase II subunit beta [K03115]
  TRADD (105823400): tumor necrosis factor receptor type 1-associated DEATH domain protein [K03171]
  TRAF3 (105812625): TNF receptor-associated factor 3 [K03174]
  TRAF6 (105814571): LOW QUALITY PROTEIN: TNF receptor-associated factor 6 [K03175; EC 2.3.2.27]
  105815896: translation initiation factor 2 subunit 1 [K03237]
  EIF2S1 (105819858): eukaryotic translation initiation factor 2 subunit 1 [K03237]
  EIF3H (105813816): eukaryotic translation initiation factor 3 subunit H [K03247]
  HSPA6 (105806470): heat shock 70 kDa protein 6 [K03283]
  HSPA8 (105810840): heat shock cognate 71 kDa protein [K03283]
  105817877: heat shock 70 kDa protein 1 [K03283]
  105817878: heat shock 70 kDa protein 1B [K03283]
  HSPA1L (105817879): heat shock 70 kDa protein 1-like [K03283]
  CD46 (105805868): membrane cofactor protein isoform X1 [K04007]
  FOS (105819831): proto-oncogene c-Fos [K04379]
  IL1A (105820319): interleukin-1 alpha [K04383]
  FASLG (105821114): tumor necrosis factor ligand superfamily member 6 isoform X1 [K04389]
  FAS (105822691): tumor necrosis factor receptor superfamily member 6 [K04390]
  CASP8 (105819477): caspase-8 [K04398; EC 3.4.22.61]
  CASP9 (105825008): caspase-9 [K04399; EC 3.4.22.62]
  TAB2 (105819344): TGF-beta-activated kinase 1 and MAP3K7-binding protein 2 [K04404]
  MAP3K7 (105805315): mitogen-activated protein kinase kinase kinase 7 [K04427; EC 2.7.11.25]
  MAPK10 (105812700): mitogen-activated protein kinase 10 isoform X1 [K04440; EC 2.7.11.24]
  105815999: mitogen-activated protein kinase 8 [K04440; EC 2.7.11.24]
  MAPK9 (105823643): mitogen-activated protein kinase 9 isoform X1 [K04440; EC 2.7.11.24]
  JUN (105806347): transcription factor AP-1 [K04448]
  TP53 (105819395): cellular tumor antigen p53 [K04451]
  AKT3 (105810397): RAC-gamma serine/threonine-protein kinase isoform X1 [K04456; EC 2.7.11.1]
  AKT1 (105812606): RAC-alpha serine/threonine-protein kinase [K04456; EC 2.7.11.1]
  AKT2 (105820591): RAC-beta serine/threonine-protein kinase [K04456; EC 2.7.11.1]
  CHUK (105824261): inhibitor of nuclear factor kappa-B kinase subunit alpha [K04467; EC 2.7.11.10]
  CCND1 (105827423): G1/S-specific cyclin-D1 isoform X1 [K04503]
  IL1B (105820326): interleukin-1 beta [K04519]
  BCL2L1 (105804942): bcl-2-like protein 1 [K04570]
  105814728: bcl-2-like protein 1 isoform X1 [K04570]
  STAT3 (105820249): signal transducer and activator of transcription 3 isoform X1 [K04692]
  IRF9 (105812737): interferon regulatory factor 9 isoform X1 [K04693]
  BID (105815816): BH3-interacting domain death agonist [K04726]
  MYD88 (105805211): myeloid differentiation primary response protein MyD88 [K04729]
  IRAK1 (105824543): interleukin-1 receptor-associated kinase 1 [K04730; EC 2.7.11.1]
  IRAK4 (105805561): interleukin-1 receptor-associated kinase 4 [K04733; EC 2.7.11.1]
  NFKBIA (105821530): NF-kappa-B inhibitor alpha [K04734]
  RELA (105827383): transcription factor p65 isoform X1 [K04735]
  IL2RA (105826916): interleukin-2 receptor subunit alpha [K05068]
  IL2RB (105805206): interleukin-2 receptor subunit beta isoform X1 [K05069]
  IL2RG (105809985): cytokine receptor common subunit gamma [K05070]
  IFNAR1 (105820771): interferon alpha/beta receptor 1 [K05130]
  IFNAR2 (105820833): interferon alpha/beta receptor 2 isoform X1 [K05131]
  TLR7 (105820964): LOW QUALITY PROTEIN: toll-like receptor 7 [K05404]
  IL6 (105822445): interleukin-6 [K05405]
  IL12A (105809128): interleukin-12 subunit alpha [K05406]
  TBK1 (105824183): serine/threonine-protein kinase TBK1 [K05410; EC 2.7.11.10]
  IRF3 (105809375): interferon regulatory factor 3 [K05411]
  105827001: interferon alpha [K05414]
  IFNB1 (105827006): interferon beta [K05415]
  IL12B (105810764): interleukin-12 subunit beta [K05425]
  IL2 (105815260): interleukin-2 [K05429]
  MSN (105809703): moesin [K05763]
  CD3D (105819245): T-cell surface glycoprotein CD3 delta chain isoform X1 [K06450]
  CD3E (105819243): T-cell surface glycoprotein CD3 epsilon chain [K06451]
  CD3G (105819211): T-cell surface glycoprotein CD3 gamma chain [K06452]
  CD28 (105819099): T-cell-specific surface glycoprotein CD28 isoform X1 [K06470]
  SLAMF1 (105806428): signaling lymphocytic activation molecule family member 1 [K06536]
  105807760: C-type lectin domain family 4 member L/M [K06563]
  CDKN1B (105819524): cyclin-dependent kinase inhibitor 1B [K06624]
  CCNE2 (105809789): G1/S-specific cyclin-E2 [K06626]
  CCNE1 (105812544): G1/S-specific cyclin-E1 [K06626]
  IKBKB (105819687): inhibitor of nuclear factor kappa-B kinase subunit beta isoform X1 [K07209; EC 2.7.11.10]
  IKBKG (105824538): NF-kappa-B essential modulator isoform X1 [K07210]
  105821217: inhibitor of nuclear factor kappa-B kinase subunit epsilon isoform X1 [K07211; EC 2.7.11.10]
  RAB9A (105814729): Ras-related protein Rab-9A [K07899]
  RAB9B (105810831): Ras-related protein Rab-9B [K07900]
  105807375: cytochrome c [K08738]
  105810555: cytochrome c [K08738]
  105812509: cytochrome c [K08738]
  105815609: cytochrome c [K08738]
  IRF7 (105816570): interferon regulatory factor 7 isoform X1 [K09447]
  BBC3 (105817577): bcl-2-binding component 3 [K10132]
  RCHY1 (105822818): RING finger and CHY zinc finger domain-containing protein 1 [K10144; EC 2.3.2.27]
  TP73 (105823007): tumor protein p73 [K10148]
  CCND2 (105822622): G1/S-specific cyclin-D2 [K10151]
  CCND3 (105807480): G1/S-specific cyclin-D3 isoform X1 [K10152]
  TLR2 (105811134): toll-like receptor 2 [K10159]
  TLR4 (105826455): toll-like receptor 4 [K10160]
  TLR9 (105825617): toll-like receptor 9 [K10161]
  105814175: T cell receptor alpha chain V region [K10784]
  JAK1 (105806352): tyrosine-protein kinase JAK1 [K11217; EC 2.7.10.2]
  JAK3 (105818130): tyrosine-protein kinase JAK3 isoform X1 [K11218; EC 2.7.10.2]
  TYK2 (105807810): non-receptor tyrosine-protein kinase TYK2 [K11219; EC 2.7.10.2]
  STAT1 (105813290): signal transducer and activator of transcription 1-alpha/beta [K11220]
  STAT2 (105817095): signal transducer and activator of transcription 2 [K11221]
  105820251: signal transducer and activator of transcription 5A [K11223]
  105820211: signal transducer and activator of transcription 5A-like [K11224]
  TNFAIP3 (105815343): tumor necrosis factor alpha-induced protein 3 [K11859; EC 3.4.19.12]
  FCGR2B (105806465): low affinity immunoglobulin gamma Fc region receptor II-b [K12560]
  RIGI (105819684): probable ATP-dependent RNA helicase DDX58 [K12646; EC 5.6.2.6]
  IFIH1 (105819577): interferon-induced helicase C domain-containing protein 1 [K12647; EC 5.6.2.6]
  MAVS (105806202): mitochondrial antiviral-signaling protein [K12648]
  ADAR (105821977): double-stranded RNA-specific adenosine deaminase isoform X1 [K12968; EC 3.5.4.37]
  BAK1 (105821684): bcl-2 homologous antagonist/killer isoform X1 [K14021]
  OAS2 (105825595): 2'-5'-oligoadenylate synthase 2 [K14216; EC 2.7.7.84]
  RACK1 (105818588): guanine nucleotide-binding protein subunit beta-2-like 1 [K14753]
  MX2 (105806853): interferon-induced GTP-binding protein Mx2 [K14754]
  MX1 (105806896): interferon-induced GTP-binding protein Mx1 isoform X1 [K14754]
  EIF2AK2 (105818017): interferon-induced, double-stranded RNA-activated protein kinase isoform X1 [K16195; EC 2.7.11.1]
